Peptide metabolism in Ralstonia insidiosa FC1138
Subsystem of AGORA2 Ralstonia insidiosa FC1138, a genome-scale metabolic model of Ralstonia insidiosa FC1138, version 2.01. It holds 18 reactions and 4 genes.

reaction | equation | compartment | EC | gene rule | PMID
ALAASP1c: Hydrolysis of L-alanyl-L-aspartate | L-alanyl-L-aspartate + Water <=> L-alanine + L-aspartate | cytosol | 3.4.11.23 | ACS15_RS09220 or ACS15_RS12595 or ACS15_RS05030 or ACS15_RS09340 or ACS15_RS09340 | -
ALAGLN1c: Hydrolysis of L-alanyl-L-glutamine | L-alanyl-L-glutamine + Water <=> L-alanine + L-glutamine | cytosol | 3.4.11.23 | ACS15_RS09220 or ACS15_RS12595 or ACS15_RS05030 or ACS15_RS09340 or ACS15_RS09340 | -
ALAGLU1c: Hydrolysis of L-alanyl-L-glutamate | L-alanyl-L-glutamate + Water <=> L-alanine + L-glutamate | cytosol | 3.4.11.23 | ACS15_RS09220 or ACS15_RS12595 or ACS15_RS05030 or ACS15_RS09340 or ACS15_RS09340 | -
ALAGLY1c: Hydrolysis of L-alanylglycine | L-alanylglycine + Water <=> L-alanine + Glycine | cytosol | 3.4.11.23 | ACS15_RS09220 or ACS15_RS12595 or ACS15_RS05030 or ACS15_RS09340 or ACS15_RS09340 | -
ALAHIS1c: Hydrolysis of L-alanyl-L-histidine | L-alanyl-L-histidine + Water <=> L-alanine + L-histidine | cytosol | 3.4.11.23 | ACS15_RS09220 or ACS15_RS12595 or ACS15_RS05030 or ACS15_RS09340 or ACS15_RS09340 | -
ALALEU1c: Hydrolysis of L-alanyl-L-leucine | L-alanyl-L-leucine + Water <=> L-alanine + L-leucine | cytosol | 3.4.11.23 | ACS15_RS09220 or ACS15_RS12595 or ACS15_RS05030 or ACS15_RS09340 or ACS15_RS09340 | -
ALATHR1c: Hydrolysis of L-alanyl-L-threonine | L-alanyl-L-threonine + Water <=> L-alanine + L-threonine | cytosol | 3.4.11.23 | ACS15_RS09220 or ACS15_RS12595 or ACS15_RS05030 or ACS15_RS09340 or ACS15_RS09340 | -
METALA1c: Hydrolysis of L-methionyl-L-alanine | Water + L-methionyl-L-alanine <=> L-alanine + L-methionine | cytosol | 3.4.11.23 | ACS15_RS09220 or ACS15_RS12595 or ACS15_RS05030 or ACS15_RS09340 or ACS15_RS09340 | -
GLYMET1c: Hydrolysis of Glycyl-L-methionine | Glycyl-L-methionine + Water <=> Glycine + L-methionine | cytosol | 3.4.11.23 | ACS15_RS09220 or ACS15_RS12595 or ACS15_RS05030 or ACS15_RS09340 or ACS15_RS09340 | -
GLYASN1c: Hydrolysis of Glycyl-L-asparagine | Glycyl-L-asparagine + Water <=> L-asparagine + Glycine | cytosol | 3.4.11.23 | ACS15_RS09220 or ACS15_RS12595 or ACS15_RS05030 or ACS15_RS09340 or ACS15_RS09340 | -
GLYASP1c: Hydrolysis of Glycyl-L-aspartate | Glycyl-L-aspartate + Water <=> L-aspartate + Glycine | cytosol | 3.4.11.23 | ACS15_RS09220 or ACS15_RS12595 or ACS15_RS05030 or ACS15_RS09340 or ACS15_RS09340 | -
GLYGLN1c: Hydrolysis of Glycyl-L-glutamine | Glycyl-L-glutamine + Water <=> L-glutamine + Glycine | cytosol | 3.4.11.23 | ACS15_RS09220 or ACS15_RS12595 or ACS15_RS05030 or ACS15_RS09340 or ACS15_RS09340 | -
GLYGLU1c: Hydrolysis of Glycyl-L-glutamate | Glycyl-L-glutamate + Water <=> L-glutamate + Glycine | cytosol | 3.4.11.23 | ACS15_RS09220 or ACS15_RS12595 or ACS15_RS05030 or ACS15_RS09340 or ACS15_RS09340 | -
GLYLEUHYDROc: Hydrolysis of Glycylleucine | Glycylleucine + Water <=> Glycine + L-leucine | cytosol | 3.4.11.2 | ACS15_RS09220 or ACS15_RS12595 or ACS15_RS05030 or ACS15_RS09340 or ACS15_RS09340 | -
GLYPHEHYc: Hydrolysis of Glycylphenylalanine | Glycylphenylalanine + Water <=> Glycine + L-phenylalanine | cytosol | 3.4.11.2 | ACS15_RS09220 or ACS15_RS12595 or ACS15_RS05030 or ACS15_RS09340 or ACS15_RS09340 | -
GLYPROPRO1c: Hydrolysis of Prolylglycine | Glycylproline + Water <=> Glycine + L-proline | cytosol | 3.4.13.18 | ACS15_RS09220 or ACS15_RS12595 or ACS15_RS05030 or ACS15_RS09340 or ACS15_RS09340 | -
GLYTYR1c: Hydrolysis of Glycyl-L-tyrosine | Glycyl-L-tyrosine + Water <=> Glycine + L-tyrosine | cytosol | 3.4.11.23 | ACS15_RS09220 or ACS15_RS12595 or ACS15_RS05030 or ACS15_RS09340 or ACS15_RS09340 | -
AMPTASEGC: Gly-Cys aminopeptidase | Gly-Cys + Water => L-cysteine + Glycine | cytosol | - | ACS15_RS09220 or ACS15_RS12595 or ACS15_RS05030 or ACS15_RS09340 or ACS15_RS09340 | -